D-alanine biosynthesis in Nocardioides ginsengisegetis

Class: Amino-acid biosynthesis. Proteins placed by automatic annotation (unreviewed entries).

Sub-pathway: D-alanine from L-alanine
Step 1 of 1: alanine racemase (EC 5.1.1.1). Genes: FB382_000411 (A0A7W3IWU3)
  L-alanine = D-alanine [RHEA:20249]
